Organism: Acer truncatum
Source: MapMan bin assignment (PLAZA 5.0)

Non-peroxisomal (2):
Atru.chr9.1495, Atru.chr9.1496

MapMan bin: Photosynthesis > photorespiration > hydroxypyruvate reductase activities
Identifier: 1.3.6
Parent bin: Photosynthesis > photorespiration
Child terms with annotated genes: Photosynthesis > photorespiration > hydroxypyruvate reductase activities > non-peroxisomal hydroxypyruvate reductase (HPR) (2)
